Propanoate metabolism - Aquisalimonas sp. 2447
KEGG pathway nax00640
Organism: Aquisalimonas sp. 2447 (Prokaryotes > Bacteria > other Gammaproteobacteria > Aquisalimonas)
Projected from a reference pathway through KEGG orthologs, so not all of it need apply to this organism.
Class: Metabolism > Carbohydrate metabolism

## Methylcitrate cycle (module M00982, complete in this genome)
1. Oxaloacetate + Propanoyl-CoA <=> 2-Methylcitrate. 2-Methylcitrate + CoA <=> Propanoyl-CoA + Oxaloacetate + H2O (R00931, EC 2.3.3.5). Catalysed by 2-methylcitrate synthase: prpC (HC341_00470).
2. 2-Methylcitrate => 2-Methyl-trans-aconitate. 2-Methylcitrate <=> 2-Methyl-trans-aconitate + H2O (R11263, EC 4.2.1.117). Catalysed by 2-methylcitrate dehydratase (2-methyl-trans-aconitate forming): acnD (HC341_00475).
3. 2-Methyl-trans-aconitate <=> (Z)-But-2-ene-1,2,3-tricarboxylate (R11264, EC 5.3.3.-). Catalysed by 2-methylaconitate isomerase: prpF (HC341_00480).
  Alternative to steps 2-3: 2-Methylcitrate => (Z)-But-2-ene-1,2,3-tricarboxylate. 2-Methylcitrate <=> (Z)-But-2-ene-1,2,3-tricarboxylate + H2O (R04424, EC 4.2.1.79). Catalysed by 2-methylcitrate dehydratase: HC341_00485.
4. (Z)-But-2-ene-1,2,3-tricarboxylate <=> (2S,3R)-3-Hydroxybutane-1,2,3-tricarboxylate. (2S,3R)-3-Hydroxybutane-1,2,3-tricarboxylate <=> (Z)-But-2-ene-1,2,3-tricarboxylate + H2O (R04425, EC 4.2.1.99). Catalysed by aconitate hydratase A / 2-methylisocitrate dehydratase: acnA (HC341_04045), acnA (HC341_09530).
5. (2S,3R)-3-Hydroxybutane-1,2,3-tricarboxylate <=> Succinate. (2S,3R)-3-Hydroxybutane-1,2,3-tricarboxylate <=> Pyruvate + Succinate (R00409, EC 4.1.3.30). Catalysed by methylisocitrate lyase: prpB (HC341_00465).
6. Succinate => Fumarate. Quinone + Succinate <=> Hydroquinone + Fumarate (R02164, EC 1.3.5.1). Catalysed by succinate dehydrogenase flavoprotein subunit: HC341_09685; succinate dehydrogenase iron-sulfur subunit: HC341_09690; succinate dehydrogenase cytochrome b subunit: sdhC (HC341_09675); succinate dehydrogenase membrane anchor subunit: sdhD (HC341_09680).
7. Fumarate => (S)-Malate. (S)-Malate <=> Fumarate + H2O (R01082, EC 4.2.1.2). Catalysed by fumarate hydratase, class I: HC341_13115; fumarate hydratase, class II: HC341_09810.
8. (S)-Malate => Oxaloacetate. (S)-Malate + NAD+ <=> Oxaloacetate + NADH + H+ (R00342, EC 1.1.1.37). Catalysed by malate dehydrogenase: HC341_14935.

## Further reactions
  Propenoyl-CoA <=> 3-Hydroxypropionyl-CoA. 3-Hydroxypropionyl-CoA <=> Propenoyl-CoA + H2O (R03045, EC 4.2.1.17). Catalysed by enoyl-CoA hydratase: HC341_14870; 3-hydroxyacyl-CoA dehydrogenase / enoyl-CoA hydratase / 3-hydroxybutyryl-CoA epimerase: fadJ (HC341_07915), HC341_10725.
  3-Oxopropanoate => Acetyl-CoA. 3-Oxopropanoate + CoA + NAD+ <=> Acetyl-CoA + CO2 + NADH + H+ (R00705, EC 1.2.1.18, 1.2.1.27). Catalysed by malonate-semialdehyde dehydrogenase (acetylating) / methylmalonate-semialdehyde dehydrogenase: HC341_03645, HC341_14880.
  3-Oxopropanoate => Acetyl-CoA. 3-Oxopropanoate + CoA + NADP+ <=> Acetyl-CoA + CO2 + NADPH + H+ (R00706, EC 1.2.1.18). Catalysed by malonate-semialdehyde dehydrogenase (acetylating) / methylmalonate-semialdehyde dehydrogenase: HC341_03645, HC341_14880.
  Propanoyl-CoA <=> Propionyladenylate. Propionyladenylate + CoA <=> AMP + Propanoyl-CoA (R00926, EC 6.2.1.1, 6.2.1.17). Catalysed by acetyl-CoA synthetase: acs (HC341_13720); propionyl-CoA synthetase: HC341_16595.
  Propionyladenylate <=> Propanoate. ATP + Propanoate <=> Diphosphate + Propionyladenylate (R01354, EC 6.2.1.1, 6.2.1.17). Catalysed by acetyl-CoA synthetase: acs; propionyl-CoA synthetase: HC341_16595.
  Propanoyl phosphate <=> Propanoyl-CoA. Propanoyl-CoA + Orthophosphate <=> Propanoyl phosphate + CoA (R00921, EC 2.3.1.8). Catalysed by phosphate acetyltransferase: HC341_17110.
  Thiamin diphosphate + 2-Oxobutanoate => 2-(alpha-Hydroxypropyl)thiamine diphosphate. 2-Oxobutanoate + Thiamin diphosphate <=> 2-(alpha-Hydroxypropyl)thiamine diphosphate + CO2 (R10996, EC 1.2.4.4). Catalysed by 2-oxoisovalerate dehydrogenase E1 component subunit alpha: HC341_09915; 2-oxoisovalerate dehydrogenase E1 component subunit beta: HC341_09910.
  2-(alpha-Hydroxypropyl)thiamine diphosphate + Enzyme N6-(lipoyl)lysine <=> Enzyme N6-(S-propyldihydrolipoyl)lysine + Thiamin diphosphate (R10997, EC 1.2.4.4). Catalysed by 2-oxoisovalerate dehydrogenase E1 component subunit alpha: HC341_09915; 2-oxoisovalerate dehydrogenase E1 component subunit beta: HC341_09910.
  Enzyme N6-(S-propyldihydrolipoyl)lysine => Enzyme N6-(dihydrolipoyl)lysine + Propanoyl-CoA. Propanoyl-CoA + Enzyme N6-(dihydrolipoyl)lysine <=> CoA + Enzyme N6-(S-propyldihydrolipoyl)lysine (R10998, EC 2.3.1.168). Catalysed by 2-oxoisovalerate dehydrogenase E2 component (dihydrolipoyl transacylase): HC341_09905.
  Enzyme N6-(dihydrolipoyl)lysine => Enzyme N6-(lipoyl)lysine. Enzyme N6-(dihydrolipoyl)lysine + NAD+ <=> Enzyme N6-(lipoyl)lysine + NADH + H+ (R07618, EC 1.8.1.4). Catalysed by dihydrolipoyl dehydrogenase: lpdA (HC341_00270), lpdA (HC341_00455), HC341_07500.
  Propanoate <=> Propanoyl phosphate. ATP + Propanoate <=> ADP + Propanoyl phosphate (R01353, EC 2.7.2.1). Catalysed by acetate kinase: HC341_17105.
  Propenoyl-CoA => Propanoyl-CoA. Propanoyl-CoA + NADP+ <=> Propenoyl-CoA + NADPH + H+ (R00919, EC 1.3.1.-). Catalysed by acrylyl-CoA reductase (NADPH): HC341_00460.
  3-Oxopropanoate <=> beta-Alanine. L-Alanine + 3-Oxopropanoate <=> Pyruvate + beta-Alanine (R00907, EC 2.6.1.18). Catalysed by beta-alanine--pyruvate transaminase: HC341_06335.
  beta-Alanine <=> 3-Oxopropanoate. beta-Alanine + 2-Oxoglutarate <=> 3-Oxopropanoate + L-Glutamate (R00908, EC 2.6.1.19). Catalysed by 4-aminobutyrate aminotransferase: HC341_03465.
  Acetyl-CoA => Malonyl-CoA. ATP + Acetyl-CoA + HCO3- <=> ADP + Orthophosphate + Malonyl-CoA (R00742, EC 6.4.1.2). Catalysed by acetyl-CoA carboxylase, biotin carboxylase subunit: accC (HC341_17775); acetyl-CoA carboxylase carboxyl transferase subunit alpha: HC341_10410; acetyl-CoA carboxylase carboxyl transferase subunit beta: HC341_05430; acetyl-CoA carboxylase biotin carboxyl carrier protein: HC341_17770.
  Malonyl-CoA => Acetyl-CoA. Malonyl-CoA <=> Acetyl-CoA + CO2 (R00233, EC 4.1.1.9). Catalysed by malonyl-CoA decarboxylase: HC341_18390.
  (S)-Methylmalonate semialdehyde => Propanoyl-CoA. (S)-Methylmalonate semialdehyde + CoA + NAD+ <=> Propanoyl-CoA + CO2 + NADH + H+ (R00935, EC 1.2.1.27). Catalysed by malonate-semialdehyde dehydrogenase (acetylating) / methylmalonate-semialdehyde dehydrogenase: HC341_03645, HC341_14880.
  Succinate <=> Succinyl-CoA. ATP + Succinate + CoA <=> ADP + Orthophosphate + Succinyl-CoA (R00405, EC 6.2.1.5). Catalysed by succinyl-CoA synthetase alpha subunit: sucD (HC341_15655); succinyl-CoA synthetase beta subunit: sucC (HC341_15660).

## Modules complete in this genome
  Methylcitrate cycle (M00982)
